Proline biosynthesis in Candidatus Bathyarchaeota archaeon

Genome GCA_020341775.1 (Other_Archaea); 2 of 4 orthologous groups present.

- ProC, Pyrroline-5-carboxylate reductase (COG0345; EC 1.5.1.2): JSW72_06645 (UCB59798.1, 271 aa)
  (1) L-proline + NAD(+) = (S)-1-pyrroline-5-carboxylate + NADH + 2 H(+). (2) L-proline + NADP(+) = (S)-1-pyrroline-5-carboxylate + NADPH + 2 H(+)
- OCDMu, Ornithine cyclodeaminase (COG2423; EC 4.3.1.12): JSW72_00555 (UCB60590.1, 333 aa), JSW72_04040 (UCB61228.1, 333 aa)
  L-ornithine = L-proline + NH4(+)
Not found in this genome: ProB (COG0263), ProA (COG0014)
